Phosphatidylethanolamine biosynthesis in Plenodomus lingam JN3

Class: Phospholipid metabolism. Proteins placed by automatic annotation (unreviewed entries).

Sub-pathway: phosphatidylethanolamine from CDP-diacylglycerol
Step 1 of 2: CDP-diacylglycerol--serine O-phosphatidyltransferase (EC 2.7.8.8). Genes: LEMA_P097670.1 (E5A413)
  a CDP-1,2-diacyl-sn-glycerol + L-serine = a 1,2-diacyl-sn-glycero-3-phospho-L-serine + CMP + H(+) [RHEA:16913]
Step 2 of 2: phosphatidylserine decarboxylase (EC 4.1.1.65). Genes: PSD2 (LEMA_P107080.1, E4ZZ08), PSD1 (Lema_P125440.1, M1ZMF6)
  a 1,2-diacyl-sn-glycero-3-phospho-L-serine + H(+) = a 1,2-diacyl-sn-glycero-3-phosphoethanolamine + CO2 [RHEA:20828]

Not placed at a step:
Other members. Genes: LEMA_P047910.1 (E5R5B5)
